# ABC transporters - Methylophaga pinxianii
KEGG pathway mpin02010
Organism: Methylophaga pinxianii (Prokaryotes > Bacteria > other Gammaproteobacteria > Methylophaga)
The steps and any description are KEGG's general ones. This genome's genes are matched to them by orthology.
Class: Environmental Information Processing > Membrane transport

Interactions and regulation (reference wiring, genes placed by orthology)
Key: -> activation, -| inhibition, => induced expression, =| repressed expression, --- binding, -+- dissociation, ..> indirect effect, -/- lost interaction, ... state change.
Orthophosphate is linked to the complex of pstB + pstA + pstC/LGT42_002230 [pstC] + pstS/LGT42_002225 [pstS] (relation type not given)
Orthophosphoric monoester is linked to the complex of phnC + phnE + phnD (relation type not given)
Lipopolysaccharide is linked to LGT42_012795 [wzt] (relation type not given)
Fe3+ is linked to the complex of LGT42_004850 [afuC] + LGT42_004855 [afuB] + LGT42_004860 [afuA] (relation type not given)
Molybdate is linked to the complex of LGT42_004045 [modC] + modB + modA (relation type not given)
Lipoprotein is linked to the complex of lolD + LGT42_005175 [lolC_E_F] (relation type not given)
Lipopolysaccharide is linked to the complex of lptB + lptG + lptF (relation type not given)
Heme is linked to the complex of ccmA + ccmB + LGT42_014640 [ccmC] (relation type not given)
Urea is linked to the complex of urtE + urtD + urtC + urtB + urtA (relation type not given)
Phospholipid is linked to the complex of LGT42_003470 [mlaF] + mlaE + LGT42_003485 [mlaC] + mlaD + LGT42_003490 [mlaB] (relation type not given)

Genes
modA (LGT42_004055): molybdate ABC transporter substrate-binding protein [K02020]
modB (LGT42_004050): molybdate ABC transporter permease subunit [K02018]
LGT42_004045: ATP-binding cassette domain-containing protein [K02017; EC 7.3.2.5]
LGT42_004860: Fe(3+) ABC transporter substrate-binding protein [K02012]
LGT42_004855: iron ABC transporter permease [K02011]
LGT42_004850: ABC transporter ATP-binding protein [K02010; EC 7.2.2.7]
LGT42_003485: ABC transporter substrate-binding protein [K07323]
mlaD (LGT42_003480): outer membrane lipid asymmetry maintenance protein MlaD [K02067]
mlaE (LGT42_003475): lipid asymmetry maintenance ABC transporter permease subunit MlaE [K02066]
LGT42_003490: STAS domain-containing protein [K07122]
LGT42_003470: ABC transporter ATP-binding protein [K02065]
LGT42_002225: PstS family phosphate ABC transporter substrate-binding protein [K02040]
pstS (LGT42_002635): phosphate ABC transporter substrate-binding protein PstS [K02040]
pstS (LGT42_011180): phosphate ABC transporter substrate-binding protein PstS [K02040]
LGT42_002230: ABC transporter permease subunit [K02037]
pstC (LGT42_011185): phosphate ABC transporter permease subunit PstC [K02037]
pstA (LGT42_002235): phosphate ABC transporter permease PstA [K02038]
pstA (LGT42_011190): phosphate ABC transporter permease PstA [K02038]
pstB (LGT42_002240): phosphate ABC transporter ATP-binding protein PstB [K02036; EC 7.3.2.1]
pstB (LGT42_011195): phosphate ABC transporter ATP-binding protein PstB [K02036; EC 7.3.2.1]
phnD (LGT42_006295): phosphate/phosphite/phosphonate ABC transporter substrate-binding protein [K02044]
phnE (LGT42_006300): phosphonate ABC transporter, permease protein PhnE [K02042]
phnC (LGT42_006290): phosphonate ABC transporter ATP-binding protein [K02041; EC 7.3.2.2]
urtA (LGT42_000780): urea ABC transporter substrate-binding protein [K11959]
urtB (LGT42_000775): urea ABC transporter permease subunit UrtB [K11960]
urtC (LGT42_000770): urea ABC transporter permease subunit UrtC [K11961]
urtD (LGT42_000765): urea ABC transporter ATP-binding protein UrtD [K11962]
urtE (LGT42_000760): urea ABC transporter ATP-binding subunit UrtE [K11963]
LGT42_010155: dipeptide ABC transporter ATP-binding protein [K13896]
LGT42_012795: ABC transporter ATP-binding protein [K09691; EC 7.5.2.14]
LGT42_005175: lipoprotein-releasing ABC transporter permease subunit [K09808]
lolD (LGT42_005170): lipoprotein-releasing ABC transporter ATP-binding protein LolD [K09810; EC 7.6.2.-]
ccmD (LGT42_014635): heme exporter protein CcmD [K02196]
LGT42_014640: heme ABC transporter permease [K02195]
ccmB (LGT42_014645): heme exporter protein CcmB [K02194]
ccmA (LGT42_014650): cytochrome c biogenesis heme-transporting ATPase CcmA [K02193; EC 7.6.2.5]
lptF (LGT42_007305): LPS export ABC transporter permease LptF [K07091]
lptG (LGT42_007310): LPS export ABC transporter permease LptG [K11720]
lptB (LGT42_003975): LPS export ABC transporter ATP-binding protein [K06861; EC 7.5.2.5]
ftsX (LGT42_012120): permease-like cell division protein FtsX [K09811]
ftsE (LGT42_012115): cell division ATP-binding protein FtsE [K09812]
msbA (LGT42_005145): lipid A export permease/ATP-binding protein MsbA [K11085; EC 7.5.2.6]
LGT42_009965: type I secretion system permease/ATPase [K12536]
